MapMan bin: Amino acid metabolism > biosynthesis > shikimate family > phenylalanine and tyrosine > arogenate dehydratase (ADT)
Species: Musa acuminata
Database: MapMan bin assignment (PLAZA 5.0)
Identifier: 4.1.5.2.4
Parent bin: Amino acid metabolism > biosynthesis > shikimate family > phenylalanine and tyrosine

Genes assigned to this bin (17):
Ma00_g03020, Ma03_g23960, Ma03_g25900, Ma04_g19810, Ma04_g23670, Ma04_g30170, Ma05_g20810, Ma06_g17080, Ma06_g18670, Ma07_g00260, Ma08_g07450, Ma08_g14770, Ma08_g19500, Ma08_g33410, Ma10_g11420, Ma10_g13460, Ma11_g00390
